Pathway: Pyruvate metabolism - Aerosticca soli
KEGG pathway rbd00620
Organism: Aerosticca soli (Prokaryotes > Bacteria > other Gammaproteobacteria > Aerosticca)
The steps and any description are KEGG's general ones. This genome's genes are matched to them by orthology.
Only part of this genome's gene assignments is listed here.
Class: Metabolism > Carbohydrate metabolism

## Pyruvate oxidation, pyruvate => acetyl-CoA (module M00307, complete in this genome)
1) Pyruvate + Thiamin diphosphate => 2-(alpha-Hydroxyethyl)thiamine diphosphate. Pyruvate + Thiamin diphosphate <=> 2-(alpha-Hydroxyethyl)thiamine diphosphate + CO2 (R00014, EC 1.2.4.1). Catalysed by pyruvate dehydrogenase E1 component: ALSL_2124.
2) 2-(alpha-Hydroxyethyl)thiamine diphosphate + Enzyme N6-(lipoyl)lysine <=> [Dihydrolipoyllysine-residue acetyltransferase] S-acetyldihydrolipoyllysine + Thiamin diphosphate (R03270, EC 1.2.4.1). Catalysed by pyruvate dehydrogenase E1 component: ALSL_2124.
3) [Dihydrolipoyllysine-residue acetyltransferase] S-acetyldihydrolipoyllysine <=> Acetyl-CoA + Enzyme N6-(dihydrolipoyl)lysine. Acetyl-CoA + Enzyme N6-(dihydrolipoyl)lysine <=> CoA + [Dihydrolipoyllysine-residue acetyltransferase] S-acetyldihydrolipoyllysine (R02569, EC 2.3.1.12). Catalysed by pyruvate dehydrogenase E2 component (dihydrolipoyllysine-residue acetyltransferase): ALSL_0844.
  Alternative to steps 1-3: Pyruvate => Acetyl-CoA. Pyruvate + CoA + NAD+ <=> Acetyl-CoA + CO2 + NADH + H+ (R00209, EC 1.2.1.104). Catalysed by pyruvate dehydrogenase E1 component: ALSL_2124; dihydrolipoyl dehydrogenase: ALSL_0626, ALSL_0846; pyruvate dehydrogenase E2 component (dihydrolipoyllysine-residue acetyltransferase): ALSL_0844.
4) Enzyme N6-(dihydrolipoyl)lysine <=> Enzyme N6-(lipoyl)lysine. Enzyme N6-(dihydrolipoyl)lysine + NAD+ <=> Enzyme N6-(lipoyl)lysine + NADH + H+ (R07618, EC 1.8.1.4). Catalysed by dihydrolipoyl dehydrogenase: ALSL_0626, ALSL_0846.

## Phosphate acetyltransferase-acetate kinase pathway, acetyl-CoA => acetate (module M00579, complete in this genome)
1) Acetyl-CoA <=> Acetyl phosphate. Acetyl-CoA + Orthophosphate <=> CoA + Acetyl phosphate (R00230, EC 2.3.1.8). Catalysed by phosphate acetyltransferase: ALSL_0147.
2) Acetyl phosphate <=> Acetate. ATP + Acetate <=> ADP + Acetyl phosphate (R00315, EC 2.7.2.1). Catalysed by acetate kinase: ALSL_0148.

## CAM (Crassulacean acid metabolism), dark (module M00168, complete in this genome)
1) Phosphoenolpyruvate + CO2 => Oxaloacetate. Orthophosphate + Oxaloacetate <=> H2O + Phosphoenolpyruvate + CO2 (R00345, EC 4.1.1.31). Catalysed by phosphoenolpyruvate carboxylase: ALSL_0683.
2) Oxaloacetate <=> (S)-Malate. (S)-Malate + NAD+ <=> Oxaloacetate + NADH + H+ (R00342, EC 1.1.1.37). Catalysed by malate dehydrogenase: ALSL_1627.

## Further reactions
  (S)-Malate <=> Pyruvate + CO2. (S)-Malate + NADP+ <=> Pyruvate + CO2 + NADPH + H+ (R00216, EC 1.1.1.40). Catalysed by malate dehydrogenase (oxaloacetate-decarboxylating)(NADP+): ALSL_0424.
  Pyruvate <=> Phosphoenolpyruvate. ATP + Pyruvate + H2O <=> AMP + Phosphoenolpyruvate + Orthophosphate (R00199, EC 2.7.9.2). Catalysed by pyruvate, water dikinase: ALSL_1965.
  Phosphoenolpyruvate => Pyruvate. ATP + Pyruvate <=> ADP + Phosphoenolpyruvate (R00200, EC 2.7.1.40). Catalysed by pyruvate kinase: ALSL_0426.
  Acetyl phosphate => Acetate. Acetyl phosphate + H2O <=> Acetate + Orthophosphate (R00317, EC 3.6.1.7). Catalysed by acylphosphatase: ALSL_0929.
  Acetate <=> Acetyl adenylate. ATP + Acetate <=> Diphosphate + Acetyl adenylate (R00316, EC 6.2.1.1). Catalysed by acetyl-CoA synthetase: ALSL_0014, ALSL_1206.
  Acetyl adenylate <=> Acetyl-CoA. Acetyl adenylate + CoA <=> AMP + Acetyl-CoA (R00236, EC 6.2.1.1). Catalysed by acetyl-CoA synthetase: ALSL_0014, ALSL_1206.
  Acetyl-CoA => Acetoacetyl-CoA. 2 Acetyl-CoA <=> CoA + Acetoacetyl-CoA (R00238, EC 2.3.1.9). Catalysed by acetyl-CoA C-acetyltransferase: ALSL_0052, ALSL_1833.
  Acetyl-CoA => (S)-Malate. (S)-Malate + CoA <=> Acetyl-CoA + H2O + Glyoxylate (R00472, EC 2.3.3.9). Catalysed by malate synthase: ALSL_2359.
  Pyruvate => Acetate. Pyruvate + Ubiquinone + H2O <=> Acetate + Ubiquinol + CO2 (R03145, EC 1.2.5.1). Catalysed by pyruvate dehydrogenase (quinone): ALSL_1594.
  Acetate <=> Acetyl-CoA. Succinyl-CoA + Acetate <=> Acetyl-CoA + Succinate (R10343, EC 2.8.3.18). Catalysed by succinyl-CoA:acetate CoA-transferase: ALSL_2001.
  Acetyl-CoA => Malonyl-CoA. ATP + Acetyl-CoA + HCO3- <=> ADP + Orthophosphate + Malonyl-CoA (R00742, EC 6.4.1.2). Catalysed by acetyl-CoA carboxylase, biotin carboxylase subunit: ALSL_0133; acetyl-CoA carboxylase carboxyl transferase subunit alpha: ALSL_1292; acetyl-CoA carboxylase carboxyl transferase subunit beta: ALSL_0990; acetyl-CoA carboxylase biotin carboxyl carrier protein: ALSL_0132.
  Acetyl-CoA => alpha-Isopropylmalate. alpha-Isopropylmalate + CoA <=> Acetyl-CoA + 3-Methyl-2-oxobutanoic acid + H2O (R01213, EC 2.3.3.13). Catalysed by 2-isopropylmalate synthase: ALSL_0334.
  Phosphoenolpyruvate => Pyruvate. Nucleoside triphosphate + Pyruvate <=> NDP + Phosphoenolpyruvate (R02320, EC 2.7.1.40). Catalysed by pyruvate kinase: ALSL_0426.
  (S)-Malate <=> Fumarate. (S)-Malate <=> Fumarate + H2O (R01082, EC 4.2.1.2). Catalysed by fumarate hydratase, class I: ALSL_0760; fumarate hydratase, class II: ALSL_0642.
  Ethanol <=> Acetaldehyde. Ethanol + NADP+ <=> Acetaldehyde + NADPH + H+ (R00746, EC 1.1.1.2). Catalysed by alcohol dehydrogenase (NADP+): ALSL_1951.
  Acetaldehyde <=> Acetyl-CoA. Acetaldehyde + CoA + NAD+ <=> Acetyl-CoA + NADH + H+ (R00228, EC 1.2.1.10). Catalysed by acetaldehyde/propanal dehydrogenase: ALSL_0878, ALSL_1081.
  Acetaldehyde <=> Acetate. Acetaldehyde + NADP+ + H2O <=> Acetate + NADPH + H+ (R00711, EC 1.2.1.-). Catalysed by aldehyde dehydrogenase: ALSL_0300, ALSL_0370.
  Ethanol <=> Acetaldehyde. Ethanol + NAD+ <=> Acetaldehyde + NADH + H+ (R00754, EC 1.1.1.1). Catalysed by S-(hydroxymethyl)glutathione dehydrogenase / alcohol dehydrogenase: ALSL_1047; alcohol dehydrogenase, propanol-preferring: ALSL_1348.
  (R)-S-Lactoylglutathione => (R)-Lactate. (R)-S-Lactoylglutathione + H2O <=> Glutathione + (R)-Lactate (R01736, EC 3.1.2.6). Catalysed by hydroxyacylglutathione hydrolase: ALSL_1180.
  (R)-S-Lactoylglutathione <=> Methylglyoxal. (R)-S-Lactoylglutathione <=> Glutathione + Methylglyoxal (R02530, EC 4.4.1.5). Catalysed by lactoylglutathione lyase: ALSL_2098.
  Ethanol <=> Acetaldehyde. Ethanol + 2 Ferricytochrome c <=> 2 Ferrocytochrome c + Acetaldehyde + 2 H+ (R05198, EC 1.1.2.8). Catalysed by alcohol dehydrogenase (cytochrome c): ALSL_0372.

## Modules complete in this genome
  Phosphate acetyltransferase-acetate kinase pathway, acetyl-CoA => acetate (M00579)
  CAM (Crassulacean acid metabolism), dark (M00168)
  Pyruvate oxidation, pyruvate => acetyl-CoA (M00307)
